Organism: Manacus vitellinus. Proteins placed by automatic annotation (unreviewed entries).

Sub-pathway: protoheme from protoporphyrin-IX
Step 1 of 1: protoporphyrin ferrochelatase (EC 4.98.1.1). Genes: N305_09296 (A0A093PM59)
  heme b + 2 H(+) = protoporphyrin IX + Fe(2+) [RHEA:22584]

Pathway: protoheme biosynthesis (porphyrin-containing compound metabolism) in Manacus vitellinus.
